Pathway: Valine, leucine and isoleucine biosynthesis - Herbaspirillum sp. meg3
KEGG pathway hee00290
Organism: Herbaspirillum sp. meg3 (Prokaryotes > Bacteria > Betaproteobacteria > Herbaspirillum)
Projected from a reference pathway through KEGG orthologs, so not all of it need apply to this organism.
Class: Metabolism > Amino acid metabolism

Valine/isoleucine biosynthesis, pyruvate => valine / 2-oxobutanoate => isoleucine (module M00019, complete in this genome):
(1) Pyruvate => (S)-2-Acetolactate. (S)-2-Acetolactate + CO2 <=> 2 Pyruvate (R00226, EC 2.2.1.6). Catalysed by acetolactate synthase I/II/III large subunit: hmeg3_00130, ilvB (hmeg3_13960); acetolactate synthase I/III small subunit: hmeg3_13955.
(2) (S)-2-Acetolactate <=> 3-Hydroxy-3-methyl-2-oxobutanoic acid (R05071, EC 1.1.1.86). Catalysed by ketol-acid reductoisomerase: hmeg3_04910, hmeg3_13950.
(3) 3-Hydroxy-3-methyl-2-oxobutanoic acid <=> (R)-2,3-Dihydroxy-3-methylbutanoate. (R)-2,3-Dihydroxy-3-methylbutanoate + NADP+ <=> 3-Hydroxy-3-methyl-2-oxobutanoic acid + NADPH + H+ (R04440, EC 1.1.1.86). Catalysed by ketol-acid reductoisomerase: hmeg3_04910, hmeg3_13950.
  Alternative to steps 2-3: (S)-2-Acetolactate => (R)-2,3-Dihydroxy-3-methylbutanoate. (R)-2,3-Dihydroxy-3-methylbutanoate + NADP+ <=> (S)-2-Acetolactate + NADPH + H+ (R04439, EC 1.1.1.86). Catalysed by ketol-acid reductoisomerase: hmeg3_04910, hmeg3_13950.
(4) (R)-2,3-Dihydroxy-3-methylbutanoate => 3-Methyl-2-oxobutanoic acid. (R)-2,3-Dihydroxy-3-methylbutanoate <=> 3-Methyl-2-oxobutanoic acid + H2O (R04441, EC 4.2.1.9). Catalysed by dihydroxy-acid dehydratase: hmeg3_01660, ilvD (hmeg3_17820).
(5) 3-Methyl-2-oxobutanoic acid => L-Valine. L-Valine + 2-Oxoglutarate <=> 3-Methyl-2-oxobutanoic acid + L-Glutamate (R01214, EC 2.6.1.42). Catalysed by branched-chain amino acid aminotransferase: hmeg3_20100.
(6) New starting compound: 2-Oxobutanoate => (S)-2-Aceto-2-hydroxybutanoate. Pyruvate + 2-Oxobutanoate <=> (S)-2-Aceto-2-hydroxybutanoate + CO2 (R08648, EC 2.2.1.6). Catalysed by acetolactate synthase I/II/III large subunit: hmeg3_00130, ilvB; acetolactate synthase I/III small subunit: hmeg3_13955.
(7) (S)-2-Aceto-2-hydroxybutanoate <=> (R)-3-Hydroxy-3-methyl-2-oxopentanoate (R05069, EC 1.1.1.86). Catalysed by ketol-acid reductoisomerase: hmeg3_04910, hmeg3_13950.
(8) (R)-3-Hydroxy-3-methyl-2-oxopentanoate <=> (R)-2,3-Dihydroxy-3-methylpentanoate. (R)-2,3-Dihydroxy-3-methylpentanoate + NADP+ <=> (R)-3-Hydroxy-3-methyl-2-oxopentanoate + NADPH + H+ (R05068, EC 1.1.1.86). Catalysed by ketol-acid reductoisomerase: hmeg3_04910, hmeg3_13950.
(9) (R)-2,3-Dihydroxy-3-methylpentanoate => (S)-3-Methyl-2-oxopentanoic acid. (R)-2,3-Dihydroxy-3-methylpentanoate <=> (S)-3-Methyl-2-oxopentanoic acid + H2O (R05070, EC 4.2.1.9). Catalysed by dihydroxy-acid dehydratase: hmeg3_01660, ilvD.
(10) (S)-3-Methyl-2-oxopentanoic acid => L-Isoleucine. L-Isoleucine + 2-Oxoglutarate <=> (S)-3-Methyl-2-oxopentanoic acid + L-Glutamate (R02199, EC 2.6.1.42). Catalysed by branched-chain amino acid aminotransferase: hmeg3_20100.

Leucine biosynthesis, 2-oxoisovalerate => 2-oxoisocaproate (module M00432, complete in this genome):
(1) 3-Methyl-2-oxobutanoic acid + Acetyl-CoA => alpha-Isopropylmalate. alpha-Isopropylmalate + CoA <=> Acetyl-CoA + 3-Methyl-2-oxobutanoic acid + H2O (R01213, EC 2.3.3.13). Catalysed by 2-isopropylmalate synthase: leuA (hmeg3_06955), hmeg3_13930.
(2) alpha-Isopropylmalate <=> (2R,3S)-3-Isopropylmalate. alpha-Isopropylmalate <=> 2-Isopropylmaleate + H2O (R03968, EC 4.2.1.33). Catalysed by 3-isopropylmalate/(R)-2-methylmalate dehydratase large subunit: leuC (hmeg3_13600), leuC (hmeg3_17260), hmeg3_20915; 3-isopropylmalate/(R)-2-methylmalate dehydratase small subunit: leuD (hmeg3_13605), leuD (hmeg3_17245), hmeg3_20910. Then: (2R,3S)-3-Isopropylmalate <=> 2-Isopropylmaleate + H2O (R04001, EC 4.2.1.33). Catalysed by 3-isopropylmalate/(R)-2-methylmalate dehydratase large subunit: leuC, hmeg3_20915; 3-isopropylmalate/(R)-2-methylmalate dehydratase small subunit: leuD, hmeg3_20910.
(3) (2R,3S)-3-Isopropylmalate => 4-Methyl-2-oxopentanoate. (2R,3S)-3-Isopropylmalate + NAD+ <=> (2S)-2-Isopropyl-3-oxosuccinate + NADH + H+ (R04426, EC 1.1.1.85). Catalysed by 3-isopropylmalate dehydrogenase: leuB (hmeg3_17240). Then: 4-Methyl-2-oxopentanoate + CO2 <=> (2S)-2-Isopropyl-3-oxosuccinate (R01652). Non-enzymatic.

Isoleucine biosynthesis, pyruvate => 2-oxobutanoate (module M00535, partly present):
(1) Pyruvate => (R)-2-Methylmalate. Reaction R07399. No gene is listed for this step.
(2) (R)-2-Methylmalate => 2-Methylmaleate. (R)-2-Methylmalate <=> 2-Methylmaleate + H2O (R03896, EC 4.2.1.35). Catalysed by 3-isopropylmalate/(R)-2-methylmalate dehydratase large subunit: leuC, hmeg3_20915; 3-isopropylmalate/(R)-2-methylmalate dehydratase small subunit: leuD, hmeg3_20910.
(3) 2-Methylmaleate => D-erythro-3-Methylmalate. 2-Methylmaleate + H2O <=> D-erythro-3-Methylmalate (R03898, EC 4.2.1.35). Catalysed by 3-isopropylmalate/(R)-2-methylmalate dehydratase large subunit: leuC, hmeg3_20915; 3-isopropylmalate/(R)-2-methylmalate dehydratase small subunit: leuD, hmeg3_20910.
(4) D-erythro-3-Methylmalate => 2-Oxobutanoate. 2-Oxobutanoate + CO2 + NADH + H+ <=> D-erythro-3-Methylmalate + NAD+ (R00994, EC 1.1.1.85). Catalysed by 3-isopropylmalate dehydrogenase: leuB.

Further reactions:
  L-Threonine => 2-Oxobutanoate. L-Threonine <=> 2-Oxobutanoate + Ammonia (R00996, EC 4.3.1.19). Catalysed by threonine dehydratase: ilvA (hmeg3_04360), hmeg3_07620, hmeg3_23875, hmeg3_24390.
  3-Methyl-2-oxobutanoic acid <=> L-Valine. L-Valine + Pyruvate <=> 3-Methyl-2-oxobutanoic acid + L-Alanine (R01215, EC 2.6.1.66). Catalysed by alanine-synthesizing transaminase: hmeg3_08465.
  L-Leucine <=> 4-Methyl-2-oxopentanoate. L-Leucine + 2-Oxoglutarate <=> 4-Methyl-2-oxopentanoate + L-Glutamate (R01090, EC 2.6.1.42). Catalysed by branched-chain amino acid aminotransferase: hmeg3_20100.

Modules complete in this genome:
  Valine/isoleucine biosynthesis, pyruvate => valine / 2-oxobutanoate => isoleucine (M00019)
  Isoleucine biosynthesis, threonine => 2-oxobutanoate => isoleucine (M00570)
  Leucine biosynthesis, 2-oxoisovalerate => 2-oxoisocaproate (M00432)
